Protein export - Listeria seeligeri
KEGG pathway lsg03060
Organism: Listeria seeligeri (Prokaryotes > Bacteria > Bacilli > Listeria)
Derived from the reference map by orthology, which does not show that the pathway is active here.
Class: Genetic Information Processing > Folding, sorting and degradation

Genes
* secY (lse_2517): preprotein translocase secY subunit [K03076]
* secE (lse_0230): preprotein translocase, SecE subunit [K03073]
* lse_2350: preprotein translocase, SecG subunit [K03075]
* secDF (lse_1442): protein-export membrane protein SecDF [K12257]
* lse_1444: preprotein translocase, YajC-type subunit [K03210]
* oxaA (lse_1296): SpoJ family translocase subunit [K03217]
* lse_2719: stage III sporulation protein J [K03217]
* secA2 (lse_0493): preprotein translocase secA subunit [K03070; EC 7.4.2.8]
* secA (lse_2410): preprotein translocase subunit A [K03070; EC 7.4.2.8]
* ffH (lse_1781): signal recognition particle protein [K03106; EC 3.6.5.4]
* ftsY (lse_1783): cell division ABC transporter, substrate-binding protein [K03110]
* sipX (lse_1187): sipX [K03100; EC 3.4.21.89]
* sipY (lse_1188): sipY [K03100; EC 3.4.21.89]
* sipZ (lse_1190): sipZ [K03100; EC 3.4.21.89]
* lspA (lse_1824): lspA [K03101; EC 3.4.23.36]
